Organism: Setaria italica
Source: MapMan bin assignment (PLAZA 5.0)

Genes assigned to this bin (2):
- Seita.7G310400
- Seita.8G003800

MapMan bin: Protein translocation > nucleus > nucleocytoplasmic transport > nuclear pore complex (NPC) > outer ring > scaffold nucleoporin (ALADIN)
Identifier: 23.5.1.1.1.8
Parent bin: Protein translocation > nucleus > nucleocytoplasmic transport > nuclear pore complex (NPC) > outer ring
